Multi-process regulation > circadian clock system > evening element regulation > Evening Complex (EC) > component LUX
Cucumis sativus L., MapMan bin assignment (PLAZA 5.0)

Identifier: 27.1.6.3.1
Parent bin: Multi-process regulation > circadian clock system > evening element regulation > Evening Complex (EC)

Genes assigned to this bin (3):
- CsaV3_1G034500
- CsaV3_6G016650
- CsaV3_7G009940
